MapMan bin: Vesicle trafficking > endocytic trafficking > ESCRT-mediated sorting
Species: Oryza alta
Database: MapMan bin assignment (PLAZA 5.0)
Identifier: 22.4.1
Parent bin: Vesicle trafficking > endocytic trafficking
Child terms with annotated genes: Vesicle trafficking > endocytic trafficking > ESCRT-mediated sorting > ESCRT-I complex (10); Vesicle trafficking > endocytic trafficking > ESCRT-mediated sorting > ESCRT-II complex (8); Vesicle trafficking > endocytic trafficking > ESCRT-mediated sorting > ESCRT-III complex (34); Vesicle trafficking > endocytic trafficking > ESCRT-mediated sorting > VPS4-VTA1 ESCRT-disassembly complex (6); Vesicle trafficking > endocytic trafficking > ESCRT-mediated sorting > ESCRT-regulatory factor (ISTL) (19)

Vesicle trafficking > endocytic trafficking > ESCRT-mediated sorting > ESCRT-I complex (10):
GWHGAZTO075146, GWHGAZTO080346, GWHGAZTO022489, GWHGAZTO000848, GWHGAZTO061672, GWHGAZTO030697, GWHGAZTO005369, GWHGAZTO025125, GWHGAZTO057713, GWHGAZTO009364

Vesicle trafficking > endocytic trafficking > ESCRT-mediated sorting > ESCRT-II complex (8):
GWHGAZTO005627, GWHGAZTO056540, GWHGAZTO005626, GWHGAZTO004214, GWHGAZTO052392, GWHGAZTO057953, GWHGAZTO098801, GWHGAZTO057954

Vesicle trafficking > endocytic trafficking > ESCRT-mediated sorting > ESCRT-III complex (34):
- GWHGAZTO000050
- GWHGAZTO008993
- GWHGAZTO010225
- GWHGAZTO013199
- GWHGAZTO013453
- GWHGAZTO019348
- GWHGAZTO021704
- GWHGAZTO025681
- GWHGAZTO032322
- GWHGAZTO039598
- GWHGAZTO039791
- GWHGAZTO041609
- GWHGAZTO042732
- GWHGAZTO043812
- GWHGAZTO043820
- GWHGAZTO044685
- GWHGAZTO046728
- GWHGAZTO050468
- GWHGAZTO061339
- GWHGAZTO062461
- GWHGAZTO065201
- GWHGAZTO065438
- GWHGAZTO070971
- GWHGAZTO073328
- GWHGAZTO075628
- GWHGAZTO081391
- GWHGAZTO088323
- GWHGAZTO089287
- GWHGAZTO090394
- GWHGAZTO091372
- GWHGAZTO091381
- GWHGAZTO092195
- GWHGAZTO093559
- GWHGAZTO096948

Vesicle trafficking > endocytic trafficking > ESCRT-mediated sorting > VPS4-VTA1 ESCRT-disassembly complex (6):
- GWHGAZTO016651
- GWHGAZTO038263
- GWHGAZTO041295
- GWHGAZTO053218
- GWHGAZTO053221
- GWHGAZTO087030

Vesicle trafficking > endocytic trafficking > ESCRT-mediated sorting > ESCRT-regulatory factor (ISTL) (19):
GWHGAZTO001606, GWHGAZTO004632, GWHGAZTO093738, GWHGAZTO088953, GWHGAZTO023175, GWHGAZTO001607, GWHGAZTO023177, GWHGAZTO056998, GWHGAZTO052578, GWHGAZTO068382, GWHGAZTO004461, GWHGAZTO098989, GWHGAZTO056813, GWHGAZTO046940, GWHGAZTO073654, GWHGAZTO026267, GWHGAZTO016642, GWHGAZTO023176, GWHGAZTO076212
